A KEGG organism pathway
Organism: Halopseudomonas sp. SMJS2 (Prokaryotes > Bacteria > other Gammaproteobacteria > Halopseudomonas)
Derived from the reference map by orthology, which does not show that the pathway is active here.

Reactions
  5-Carboxy-2-pentenoyl-CoA => (3S)-3-Hydroxyadipyl-CoA. 5-Carboxy-2-pentenoyl-CoA + H2O <=> (3S)-3-Hydroxyadipyl-CoA (R06942, EC 4.2.1.17). Catalysed by enoyl-CoA hydratase: QAO71_12365.
  (3S)-3-Hydroxyadipyl-CoA => 3-Oxoadipyl-CoA. (3S)-3-Hydroxyadipyl-CoA + NAD+ <=> 3-Oxoadipyl-CoA + NADH + H+ (R06941, EC 1.1.1.157). Catalysed by 3-hydroxybutyryl-CoA dehydrogenase: QAO71_15945.
  Phenylpyruvate <=> L-Phenylalanine. L-Phenylalanine + 2-Oxoglutarate <=> Phenylpyruvate + L-Glutamate (R00694, EC 2.6.1.57, 2.6.1.9). Catalysed by histidinol-phosphate aminotransferase: hisC (QAO71_03230); aromatic-amino-acid transaminase: QAO71_07625.
  D-Phenylalanine => Phenylpyruvate. D-Phenylalanine + H2O + Quinone <=> Phenylpyruvate + Ammonia + Hydroquinone (R01374, EC 1.4.5.1). Catalysed by D-amino-acid dehydrogenase: QAO71_13010.
  2-Phenylacetamide => Phenylacetic acid. 2-Phenylacetamide + H2O <=> Phenylacetic acid + Ammonia (R02540, EC 3.5.1.4). Catalysed by amidase: QAO71_00040.

The pathway described above: Phenylalanine metabolism - Halopseudomonas sp. SMJS2
KEGG pathway hasm00360
Class: Metabolism > Amino acid metabolism
